FAD biosynthesis in Pseudodesulfovibrio alkaliphilus

Class: Cofactor biosynthesis. Proteins placed by automatic annotation (unreviewed entries).

Sub-pathway: FAD from FMN
Step 1 of 1: FAD synthase (EC 2.7.7.2); riboflavin kinase (EC 2.7.1.26). Genes: GKC30_09620 (A0A7K1KPR4)
  FMN + ATP + H(+) = FAD + diphosphate [RHEA:17237]
  riboflavin + ATP = FMN + ADP + H(+) [RHEA:14357]
